Malonyl-CoA biosynthesis in Thalassovita litoralis

Class: Lipid metabolism. Proteins placed by automatic annotation (unreviewed entries).

Sub-pathway: malonyl-CoA from acetyl-CoA
Step 1 of 1: biotin carboxylase (EC 6.3.4.14). Genes: SAMN06265173_14322 (A0A521FS85)
  N(6)-biotinyl-L-lysyl-[protein] + hydrogencarbonate + ATP = N(6)-carboxybiotinyl-L-lysyl-[protein] + ADP + phosphate + H(+) [RHEA:13501]
Step 1 of 1: acetyl-CoA carboxytransferase (EC 2.1.3.15). Genes: accD (SAMN06265173_101111, A0A521AEB5), accA (SAMN06265173_106137, A0A521CGD3)
  N(6)-carboxybiotinyl-L-lysyl-[protein] + acetyl-CoA = N(6)-biotinyl-L-lysyl-[protein] + malonyl-CoA [RHEA:54728]
